Organism: Salegentibacter salinarum. Proteins placed by automatic annotation (unreviewed entries).

Sub-pathway: L-cysteine from L-serine
Step 2 of 2: cysteine synthase (EC 2.5.1.47). Genes: cysM (APR41_09710, A0A2N0TMV2)
  O-acetyl-L-serine + hydrogen sulfide = L-cysteine + acetate [RHEA:14829]

Not placed at a step:
Other members. Genes: APR41_09715 (A0A2N0TMV5)

Pathway: L-cysteine biosynthesis (amino-acid biosynthesis) in Salegentibacter salinarum.
